Drug metabolism - cytochrome P450 in unclassified Bacteroidales (metagenomic species pangenome msp_0508)
Subsystem of Gut microbiome atlas model msp_0508, a genome-scale metabolic model of unclassified Bacteroidales (metagenomic species pangenome msp_0508). It holds 4 reactions.
The model file names no subsystems; reactions are grouped by the subsystem or pathway that their identifiers have in BiGG, VMH, KEGG or MetaCyc, so a group may be only a fragment of its pathway.

reaction | equation | compartment | EC | gene rule | PMID
rxn11835: 3-carbamoyl-2-phenylpropionaldehyde:NAD+ oxidoreductase | H2O + NAD + 3-Carbamoyl-2-phenylpropionaldehyde => NADH + 2 H+ + 3-Carbamoyl-2-phenylpropionic acid | cytosol | 1.2.1.5 | - | -
rxn12033: Monoethylglycinexylidide amidohydrolase | H2O + Monoethylglycinexylidide <=> H+ + 2,6-DMA + N-Ethylglycine | cytosol | 3.1.1.1 | - | -
rxn11810: carboxyphosphamide:NAD+ oxidoreductase | NADH + 2 H+ + Carboxyphosphamide => H2O + NAD + Aldophosphamide | cytosol | 1.2.1.5 | - | -
rxn11811: carboxyphosphamide:NADP+ oxidoreductase | H2O + NADP + Aldophosphamide <=> NADPH + 2 H+ + Carboxyphosphamide | cytosol | 1.2.1.5 | - | -